MapMan bin: Solute transport > primary active transport > V-type ATPase complex > peripheral V1 subcomplex > subunit H
Species: Marchantia polymorpha
Database: MapMan bin assignment (MapMan store resource 538)
Identifier: 24.1.1.2.8
Parent bin: Solute transport > primary active transport > V-type ATPase complex > peripheral V1 subcomplex

Genes assigned to this bin (1):
- mapoly0102s0002
